A KEGG organism pathway
Organism: Phalaenopsis equestris (Eukaryotes > Plants > Monocots > Orchid family)
Derived from the reference map by orthology, which does not show that the pathway is active here.

Interactions and regulation (reference wiring, genes placed by orthology)
- Key: -> activation, -| inhibition, => induced expression, =| repressed expression, --- binding, -+- dissociation, ..> indirect effect, -/- lost interaction, ... state change.
- 110018274 [DRS2] group (110018274 [DRS2], 110020758 [DRS2], 110026433 [DRS2], 110031264 [DRS2]) --- 110019172 [TMEM30] group (110019172 [TMEM30], 110021543 [TMEM30], 110022227 [TMEM30], 110028878 [TMEM30], 110035733 [TMEM30])
- 110018274 [DRS2] group ... Phosphatidylserine
- 110024088 [MAP2K1]/110039158 [MAP2K1] phosphorylates 110034910 [ERK]
- 110034910 [ERK] => 110031982 [ATP2A] (indirect effect)
- 110017898 [RAB5A]/110021123 [RAB5A] --- 110027402 [VPS3] group (110027402 [VPS3], 110020365 [VPS8], 110030680 [VPS11], 110024282 [VPS16], 110021764 [VPS18], 110029604 [VPS33A])
- S-Adenosyl-L-methionine -> 110025386 [DNMT3]
- 110025386 [DNMT3] -| 110024386 [DUSP2S] (indirect effect)
- 110024386 [DUSP2S] -| 110034910 [ERK]
- 110018042 [PQLC2]/110026778 [PQLC2] ... L-Arginine
- 110030680 [VPS11] group (110030680 [VPS11], 110024282 [VPS16], 110021764 [VPS18], 110029604 [VPS33A], 110026310 [VPS39], 110036581 [VPS41]) --- 110018032 [RAB7A] group (110018032 [RAB7A], 110021020 [RAB7A], 110025358 [RAB7A], 110032739 [RAB7A])

Genes
- 110018855: sphingosine kinase 1-like isoform X1 [K04718; EC 2.7.1.91]
- 110032442: sphingosine kinase 1-like [K04718; EC 2.7.1.91]
- 110038734: sphingosine kinase 2-like [K04718; EC 2.7.1.91]
- 110034910: mitogen-activated protein kinase homolog MMK2 [K04371; EC 2.7.11.24]
- 110024088: mitogen-activated protein kinase kinase 6-like isoform X1 [K04368; EC 2.7.12.2]
- 110039158: mitogen-activated protein kinase kinase 6 isoform X1 [K04368; EC 2.7.12.2]
- 110025386: uncharacterized protein LOC110025386 [K17398; EC 2.1.1.37]
- 110031982: calcium-transporting ATPase 3, endoplasmic reticulum-type isoform X1 [K05853; EC 7.2.2.10]
- 110024386: protein-tyrosine-phosphatase IBR5 [K04459; EC 3.1.3.16, 3.1.3.48]
- 110018274: LOW QUALITY PROTEIN: phospholipid-transporting ATPase 1-like [K14802; EC 7.6.2.1]
- 110020758: phospholipid-transporting ATPase 3 [K14802; EC 7.6.2.1]
- 110026433: phospholipid-transporting ATPase 1 [K14802; EC 7.6.2.1]
- 110031264: phospholipid-transporting ATPase 1-like [K14802; EC 7.6.2.1]
- 110019172: ALA-interacting subunit 1-like [K26935]
- 110021543: putative ALA-interacting subunit 4 isoform X1 [K26935]
- 110022227: ALA-interacting subunit 3-like [K26935]
- 110028878: putative ALA-interacting subunit 2 isoform X1 [K26935]
- 110035733: putative ALA-interacting subunit 2 isoform X1 [K26935]
- 110020550: rac-like GTP-binding protein 2 [K04392]
- 110031722: rac-like GTP-binding protein 3 [K04392]
- 110032061: rac-like GTP-binding protein 5 [K04392]
- 110032531: rac-like GTP-binding protein 5 [K04392]
- 110037624: rac-like GTP-binding protein 7 [K04392]
- 110020386: LOW QUALITY PROTEIN: calreticulin-3-like [K08057]
- 110020926: calreticulin-like [K08057]
- 110022402: calreticulin-3 [K08057]
- 110027295: calreticulin-like [K08057]
- 110017898: ras-related protein RABF2b-like [K07887]
- 110021123: ras-related protein RHN1 [K07887]
- 110027402: vam6/Vps39-like protein isoform X1 [K20177]
- 110020365: vacuolar protein sorting-associated protein 8 homolog isoform X1 [K20178]
- 110030680: vacuolar protein-sorting-associated protein 11 homolog [K20179]
- 110024282: LOW QUALITY PROTEIN: protein VACUOLELESS1-like [K20180]
- 110021764: vacuolar protein sorting-associated protein 18 homolog [K20181]
- 110029604: vacuolar protein-sorting-associated protein 33 homolog isoform X1 [K20182]
- 110026310: LOW QUALITY PROTEIN: vam6/Vps39-like protein [K20183]
- 110036581: vacuolar protein sorting-associated protein 41 homolog [K20184]
- 110018032: ras-related protein Rab7-like isoform X1 [K07897; EC 3.6.5.2]
- 110021020: ras-related protein Rab7 [K07897; EC 3.6.5.2]
- 110025358: ras-related protein Rab7 [K07897; EC 3.6.5.2]
- 110032739: ras-related protein Rab7-like isoform X1 [K07897; EC 3.6.5.2]
- 110018042: probable vacuolar amino acid transporter YPQ1 [K23678]
- 110026778: uncharacterized protein LOC110026778 isoform X1 [K23678]
- 110018001: arginase 1, mitochondrial [K01476; EC 3.5.3.1]
- 110033452: cytochrome b-c1 complex subunit Rieske-4, mitochondrial-like [K00411; EC 7.1.1.8]
- 110037249: cytochrome b-c1 complex subunit Rieske, mitochondrial-like [K00411; EC 7.1.1.8]
- 110039606: cytochrome b-c1 complex subunit Rieske-4, mitochondrial-like [K00411; EC 7.1.1.8]
- 110020078: triacylglycerol lipase 2-like [K01052; EC 3.1.1.13]
- 110026198: triacylglycerol lipase 1 [K01052; EC 3.1.1.13]
- 110031162: triacylglycerol lipase 2-like [K01052; EC 3.1.1.13]

The pathway described above: Efferocytosis - Phalaenopsis equestris
KEGG pathway peq04148
Class: Cellular Processes > Transport and catabolism
